# Nitrotoluene degradation - Archangium gephyra
KEGG pathway age00633
Organism: Archangium gephyra (Prokaryotes > Bacteria > Myxococcota > Archangium)
Derived from the reference map by orthology, which does not show that the pathway is active here.
Class: Metabolism > Xenobiotics biodegradation and metabolism

[Reactions]
  Trinitrotoluene => 4-Hydroxylamino-2,6-dinitrotoluene. Trinitrotoluene + 2 NADPH + 2 H+ <=> 4-Hydroxylamino-2,6-dinitrotoluene + 2 NADP+ + H2O (R08014, EC 1.-.-.-). Catalysed by N-ethylmaleimide reductase: AA314_00070.
  Trinitrotoluene => 4-Hydroxylamino-2,6-dinitrotoluene. Trinitrotoluene + 2 NADH + 2 H+ <=> 4-Hydroxylamino-2,6-dinitrotoluene + 2 NAD+ + H2O (R08017, EC 1.-.-.-). Catalysed by N-ethylmaleimide reductase: AA314_00070.
  Trinitrotoluene => 2-Hydroxylamino-4,6-dinitrotoluene. Trinitrotoluene + 2 NADH + 2 H+ <=> 2-Hydroxylamino-4,6-dinitrotoluene + 2 NAD+ + H2O (R08042, EC 1.-.-.-). Catalysed by N-ethylmaleimide reductase: AA314_00070.
